A KEGG organism pathway
Organism: Brettanomyces nanus (Eukaryotes > Fungi > Ascomycetes > Pichiomycetes)
Projected from a reference pathway through KEGG orthologs, so not all of it need apply to this organism.

Reaction sequence 1:
1) L-Ornithine <=> L-Glutamate 5-semialdehyde. L-Ornithine + 2-Oxoglutarate <=> L-Glutamate 5-semialdehyde + L-Glutamate (R00667, EC 2.6.1.13). Catalysed by ornithine--oxo-acid transaminase: CAR2 (FOA43_003767).
2) L-Glutamate 5-semialdehyde <=> (S)-1-Pyrroline-5-carboxylate. L-Glutamate 5-semialdehyde <=> (S)-1-Pyrroline-5-carboxylate + H2O (R03314). Non-enzymatic.
3) (S)-1-Pyrroline-5-carboxylate <=> L-Proline. L-Proline + NAD+ <=> (S)-1-Pyrroline-5-carboxylate + NADH + H+ (R01248, EC 1.5.1.2). Catalysed by pyrroline-5-carboxylate reductase: FOA43_003376. Alternatively: L-Proline + NADP+ <=> (S)-1-Pyrroline-5-carboxylate + NADPH + H+ (R01251, EC 1.5.1.2). Catalysed by pyrroline-5-carboxylate reductase: FOA43_003376.
4) L-Proline => (S)-1-Pyrroline-5-carboxylate. L-Proline + Quinone <=> (S)-1-Pyrroline-5-carboxylate + Hydroquinone (R01253, EC 1.5.5.2). Catalysed by proline dehydrogenase: FOA43_002191.

Reaction sequence 2:
1) L-Glutamate => L-Glutamyl 5-phosphate. ATP + L-Glutamate <=> ADP + L-Glutamyl 5-phosphate (R00239, EC 2.7.2.11). Catalysed by glutamate 5-kinase: FOA43_003152.
2) L-Glutamyl 5-phosphate => L-Glutamate 5-semialdehyde. L-Glutamate 5-semialdehyde + Orthophosphate + NADP+ <=> L-Glutamyl 5-phosphate + NADPH + H+ (R03313, EC 1.2.1.41). Catalysed by glutamate-5-semialdehyde dehydrogenase: FOA43_004229.
3) L-Glutamate 5-semialdehyde <=> (S)-1-Pyrroline-5-carboxylate. L-Glutamate 5-semialdehyde <=> (S)-1-Pyrroline-5-carboxylate + H2O (R03314). Non-enzymatic.
4) (S)-1-Pyrroline-5-carboxylate <=> L-Proline. Reaction R01251 (FOA43_003376), as in step 3 of reaction sequence 1.

Reaction sequence 3:
1) L-Arginine => L-Ornithine. L-Arginine + H2O <=> L-Ornithine + Urea (R00551, EC 3.5.3.1). Catalysed by arginase: FOA43_001891.
2) L-Ornithine => Putrescine. L-Ornithine <=> Putrescine + CO2 (R00670, EC 4.1.1.17). Catalysed by ornithine decarboxylase: FOA43_004523.

Reaction sequence 4 (genes listed for only part of it):
1) L-Arginine => Agmatine. Reaction R00566. No gene is listed for this step.
2) Agmatine => Putrescine. Reaction R01157. No gene is listed for this step.
3) New starting compound: S-Adenosyl-L-methionine => S-Adenosylmethioninamine. S-Adenosyl-L-methionine + H+ <=> S-Adenosylmethioninamine + CO2 (R00178, EC 4.1.1.50). Catalysed by S-adenosylmethionine decarboxylase: FOA43_000814.
4) S-Adenosylmethioninamine + Putrescine => Spermidine. S-Adenosylmethioninamine + Putrescine <=> 5'-Methylthioadenosine + Spermidine (R01920, EC 2.5.1.16). Catalysed by spermidine synthase: SPE3 (FOA43_000027).

Further reactions:
- N4-Acetylaminobutanal => 4-Acetamidobutanoate. N4-Acetylaminobutanal + NAD+ + H2O <=> 4-Acetamidobutanoate + NADH + H+ (R05050, EC 1.2.1.3). Catalysed by aldehyde dehydrogenase (NAD+): ALD4 (FOA43_004368), FOA43_000389, FOA43_001185, FOA43_001480, FOA43_001655, FOA43_001997.
- L-Glutamate 5-semialdehyde => L-Glutamate. L-Glutamate 5-semialdehyde + NADP+ + H2O <=> L-Glutamate + NADPH + H+ (R13148, EC 1.2.1.88). Catalysed by 1-pyrroline-5-carboxylate dehydrogenase: FOA43_000153.
- 4-Guanidinobutanamide => 4-Guanidinobutanoate. 4-Guanidinobutanamide + H2O <=> 4-Guanidinobutanoate + Ammonia (R03180, EC 3.5.1.4). Catalysed by amidase: FOA43_003233, FOA43_003604, FOA43_000386, FOA43_001877.
- 4-Aminobutyraldehyde => 4-Aminobutanoate. 4-Aminobutyraldehyde + NADP+ + H2O <=> 4-Aminobutanoate + NADPH + H+ (R01986, EC 1.2.1.3). Catalysed by aldehyde dehydrogenase (NAD+): ALD4, FOA43_000389, FOA43_001185, FOA43_001480, FOA43_001655, FOA43_001997.
- 4-Aminobutyraldehyde => 4-Aminobutanoate. 4-Aminobutyraldehyde + NAD+ + H2O <=> 4-Aminobutanoate + NADH + H+ (R02549, EC 1.2.1.3). Catalysed by aldehyde dehydrogenase (NAD+): ALD4, FOA43_000389, FOA43_001185, FOA43_001480, FOA43_001655, FOA43_001997.
- S-Adenosylmethioninamine + Spermidine => Spermine. S-Adenosylmethioninamine + Spermidine <=> 5'-Methylthioadenosine + Spermine (R02869, EC 2.5.1.22). Catalysed by spermine synthase: FOA43_002197.
- Spermine => Spermidine. Spermine + Oxygen + H2O <=> Spermidine + 3-Aminopropanal + Hydrogen peroxide (R09076, EC 1.5.3.17). Catalysed by polyamine oxidase: FOA43_002928, FOA43_000015.
- Spermidine => Putrescine. Spermidine + Oxygen + H2O <=> Putrescine + 3-Aminopropanal + Hydrogen peroxide (R09077, EC 1.5.3.17). Catalysed by polyamine oxidase: FOA43_002928, FOA43_000015.
- L-Glutamate 5-semialdehyde => L-Glutamate. L-Glutamate 5-semialdehyde + NAD+ + H2O <=> L-Glutamate + NADH + H+ (R00245, EC 1.2.1.88). Catalysed by 1-pyrroline-5-carboxylate dehydrogenase: FOA43_000153.
- (S)-1-Pyrroline-5-carboxylate => L-Glutamate. (S)-1-Pyrroline-5-carboxylate + NAD+ + 2 H2O <=> L-Glutamate + NADH + H+ (R00707, EC 1.2.1.88). Catalysed by 1-pyrroline-5-carboxylate dehydrogenase: FOA43_000153.
- L-1-Pyrroline-3-hydroxy-5-carboxylate => Hydroxyproline. Hydroxyproline + NAD+ <=> L-1-Pyrroline-3-hydroxy-5-carboxylate + NADH + H+ (R03291, EC 1.5.1.2). Catalysed by pyrroline-5-carboxylate reductase: FOA43_003376.
- L-1-Pyrroline-3-hydroxy-5-carboxylate => Hydroxyproline. Hydroxyproline + NADP+ <=> L-1-Pyrroline-3-hydroxy-5-carboxylate + NADPH + H+ (R03293, EC 1.5.1.2). Catalysed by pyrroline-5-carboxylate reductase: FOA43_003376.
- L-4-Hydroxyglutamate semialdehyde => L-erythro-4-Hydroxyglutamate. L-erythro-4-Hydroxyglutamate + NADH + H+ <=> L-4-Hydroxyglutamate semialdehyde + NAD+ + H2O (R05051, EC 1.2.1.88). Catalysed by 1-pyrroline-5-carboxylate dehydrogenase: FOA43_000153.
- L-erythro-4-Hydroxyglutamate => (4R)-4-Hydroxy-2-oxoglutarate. L-erythro-4-Hydroxyglutamate + 2-Oxoglutarate <=> (4R)-4-Hydroxy-2-oxoglutarate + L-Glutamate (R05052, EC 2.6.1.1). Catalysed by aspartate aminotransferase, cytoplasmic: FOA43_004623; aspartate aminotransferase, mitochondrial: FOA43_000506.
- L-1-Pyrroline-3-hydroxy-5-carboxylate => L-erythro-4-Hydroxyglutamate. L-1-Pyrroline-3-hydroxy-5-carboxylate + NAD+ + 2 H2O <=> L-erythro-4-Hydroxyglutamate + NADH + H+ (R04444, EC 1.2.1.88). Catalysed by 1-pyrroline-5-carboxylate dehydrogenase: FOA43_000153.
- L-1-Pyrroline-3-hydroxy-5-carboxylate => L-erythro-4-Hydroxyglutamate. L-1-Pyrroline-3-hydroxy-5-carboxylate + NADP+ + 2 H2O <=> L-erythro-4-Hydroxyglutamate + NADPH + H+ (R04445, EC 1.2.1.88). Catalysed by 1-pyrroline-5-carboxylate dehydrogenase: FOA43_000153.
- D-Proline => 1-Pyrroline-2-carboxylate. D-Proline + Oxygen <=> 1-Pyrroline-2-carboxylate + Hydrogen peroxide (R02894, EC 1.4.3.3). Catalysed by D-amino-acid oxidase: FOA43_002525, FOA43_002526, FOA43_004751.

Other genes on the map:
- GBU1 (FOA43_002255): Guanidinobutyrase [K25365; EC 3.5.3.7, 3.5.3.10]
- FOA43_001135: uncharacterized protein [K25365; EC 3.5.3.7, 3.5.3.10]

This pathway is Arginine and proline metabolism - Brettanomyces nanus.
KEGG pathway bnn00330
Class: Metabolism > Amino acid metabolism

Modules complete in this genome:
- Polyamine biosynthesis, arginine => ornithine => putrescine (M00134)
- Proline biosynthesis, glutamate => proline (M00015)
- Proline degradation, proline => glutamate (M00970)
- Proline metabolism (M00972)
